L-threonine degradation via oxydo-reductase pathway in Luteipulveratus mongoliensis

Class: Amino-acid degradation. Proteins placed by automatic annotation (unreviewed entries).

Sub-pathway: glycine from L-threonine
Step 1 of 2: L-threonine 3-dehydrogenase (EC 1.1.1.103). Genes: tdh (VV02_18760, A0A0K1JLF9)
  L-threonine + NAD(+) = (2S)-2-amino-3-oxobutanoate + NADH + H(+) [RHEA:13161]
Step 2 of 2: glycine C-acetyltransferase (EC 2.3.1.29). Genes: kbl (VV02_18765, A0A0K1JL21)
  glycine + acetyl-CoA = (2S)-2-amino-3-oxobutanoate + CoA [RHEA:20736]
